Glyoxylate cycle in Cystobacter ferrugineus

Class: Carbohydrate metabolism. Proteins placed by automatic annotation (unreviewed entries).

Sub-pathway: (S)-malate from isocitrate
Step 2 of 2: malate synthase (EC 2.3.3.9). Genes: glcB (BON30_37730, A0A1L9B0L2)
  glyoxylate + acetyl-CoA + H2O = (S)-malate + CoA + H(+) [RHEA:18181]
